Cytoskeleton > microfilament network > myosin microfilament-based motor protein activities > MadB myosin adaptor protein
Ostreococcus lucimarinus, MapMan bin assignment (Mercator4 X4, Ensembl Plants 39)

Identifier: 20.2.4.5
Parent bin: Cytoskeleton > microfilament network > myosin microfilament-based motor protein activities

Genes assigned to this bin (1):
- OSTLU_28900 (predicted protein)
